Chromatin organisation > post-translational histone modification > histone acetylation > histone acetyltransferase (HAC/HPCAT)
Brassica napus, MapMan bin assignment (PLAZA 5.0)

Identifier: 12.3.1.2
Parent bin: Chromatin organisation > post-translational histone modification > histone acetylation

Genes assigned to this bin (18):
- C08p44350
- A03p37920
- A09p60770
- A07p32670
- C08p17500
- C05p14980
- A02p14080
- C06p52870
- A06p12680
- A02p22450
- A01p40540
- C01p52170
- C02p22690
- C06p38850
- C03p46030
- A08p31320
- C02p36130
- A07p44140
